Fah
Organism: Rattus norvegicus (translated from human by orthology)
Evidence: text mining, prediction, high-throughput screens or automatic expansion of pathway diagrams; not curated as such by hand
Identifier: P25093
Protein name: Fumarylacetoacetase

Text-mined or predicted regulation:
- Transcription factors without a cited paper, each regulates transcription of Fah: A0A8I5ZMQ8, E2f4, Egr1, Esr1, Ets1, Foxa1, Gata2, Mitf, Runx1 [PAZAR, DoRothEA confidence D]; A6JL80, Hbp1, Hes1, Hnf4g, Irf9, Tead2, Zfp658 [ReMap, DoRothEA confidence D]; Fos [JASPAR, PAZAR, DoRothEA confidence C]; Hnf4a [PAZAR, ReMap, DoRothEA confidence B]; Nfe2l2 [JASPAR, ReMap, DoRothEA confidence C]